Organism: Paracoccus sigandri. Proteins placed by automatic annotation (unreviewed entries).

Sub-pathway: isocitrate from oxaloacetate
Step 1 of 2: citrate synthase (unknown stereospecificity) (EC 2.3.3.16); citrate (Si)-synthase (EC 2.3.3.1). Genes: gltA (D3P05_12330, A0A419A614)
  oxaloacetate + acetyl-CoA + H2O = citrate + CoA + H(+) [RHEA:16845]
Step 2 of 2: aconitate hydratase (EC 4.2.1.3); 2-methylisocitrate dehydratase (EC 4.2.1.99). Genes: acnA (D3P05_13555, A0A419A592)
  citrate = D-threo-isocitrate [RHEA:10336]
  (2S,3R)-3-hydroxybutane-1,2,3-tricarboxylate = 2-methyl-cis-aconitate + H2O [RHEA:17941]

Sub-pathway: succinate from succinyl-CoA (ligase route)
Step 1 of 1: succinate--CoA ligase (ADP-forming) (EC 6.2.1.5); succinate--CoA ligase (GDP-forming) (EC 6.2.1.4). Genes: sucD (D3P05_19060, A0A418ZZ19), sucD (D3P05_06260, A0A419A9L3), sucD (D3P05_05000, A0A419A9R1)
  succinate + ATP + CoA = succinyl-CoA + ADP + phosphate [RHEA:17661]
  GTP + succinate + CoA = succinyl-CoA + GDP + phosphate [RHEA:22120]
Step 1 of 1: succinate--CoA ligase (ADP-forming) (EC 6.2.1.5); succinate--CoA ligase (GDP-forming) (EC 6.2.1.4); malate--CoA ligase (EC 6.2.1.9). Genes: sucC (D3P05_19070, A0A418ZZ77), sucC (D3P05_06255, A0A419A9K2), sucC (D3P05_05005, A0A419AA24)
  succinate + ATP + CoA = succinyl-CoA + ADP + phosphate [RHEA:17661]
  GTP + succinate + CoA = succinyl-CoA + GDP + phosphate [RHEA:22120]
  (S)-malate + ATP + CoA = (S)-malyl-CoA + ADP + phosphate [RHEA:26193]

Sub-pathway: fumarate from succinate (eukaryal route)
Step 1 of 1: succinate dehydrogenase (EC 1.3.5.1). Genes: D3P05_20990 (A0A418ZVD4), D3P05_21010 (A0A418ZVV6)
  a quinone + succinate = fumarate + a quinol [RHEA:40523]

Sub-pathway: (S)-malate from fumarate
Step 1 of 1: fumarate hydratase (EC 4.2.1.2). Genes: fumC (D3P05_06820, A0A419A937)
  (S)-malate = fumarate + H2O [RHEA:12460]

Not placed at a step:
Other members. Genes: sucD (D3P05_06270, A0A419A9R9), D3P05_00200 (A0A419ACT4)

Pathway: tricarboxylic acid cycle (carbohydrate metabolism) in Paracoccus sigandri.
